A KEGG organism pathway
Organism: Delftia tsuruhatensis (Prokaryotes > Bacteria > Betaproteobacteria > Delftia)
The steps and any description are KEGG's general ones. This genome's genes are matched to them by orthology.

## Reaction sequence 1 (genes listed for only part of it)
1. L-Glutamate => 4-Aminobutanoate. Reaction R00261. No gene is listed for this step.
2. 4-Aminobutanoate <=> Succinate semialdehyde. 4-Aminobutanoate + 2-Oxoglutarate <=> Succinate semialdehyde + L-Glutamate (R01648, EC 2.6.1.19). Catalysed by 4-aminobutyrate aminotransferase: BI380_30020; 4-aminobutyrate aminotransferase / (S)-3-amino-2-methylpropionate transaminase / 5-aminovalerate transaminase: BI380_22420.
3. Succinate semialdehyde => Succinate. Succinate semialdehyde + NAD+ + H2O <=> Succinate + NADH + H+ (R00713, EC 1.2.1.16). Catalysed by succinate-semialdehyde dehydrogenase / glutarate-semialdehyde dehydrogenase: gabD (BI380_22245), gabD (BI380_30015), gabD (BI380_12475), BI380_26465. Alternatively: Succinate semialdehyde + NADP+ + H2O <=> Succinate + NADPH + H+ (R00714, EC 1.2.1.16, 1.2.1.79). Catalysed by succinate-semialdehyde dehydrogenase / glutarate-semialdehyde dehydrogenase: gabD, BI380_26465.

## Reaction sequence 2 (genes listed for only part of it)
1. Acetyl-CoA <=> Acetoacetyl-CoA. 2 Acetyl-CoA <=> CoA + Acetoacetyl-CoA (R00238, EC 2.3.1.9). Catalysed by acetyl-CoA C-acetyltransferase: BI380_04250, BI380_17725, BI380_22715, BI380_31620, BI380_00710, BI380_25000, BI380_30465, BI380_02265, BI380_21885.
2. Acetoacetyl-CoA + Acetyl-CoA => (S)-3-Hydroxy-3-methylglutaryl-CoA. Reaction R01978. No gene is listed for this step.
3. (S)-3-Hydroxy-3-methylglutaryl-CoA => Acetoacetate + Acetyl-CoA. (S)-3-Hydroxy-3-methylglutaryl-CoA <=> Acetyl-CoA + Acetoacetate (R01360, EC 4.1.3.4). Catalysed by hydroxymethylglutaryl-CoA lyase: BI380_09075, BI380_25115, BI380_01665, BI380_08470.
4. Acetoacetate <=> (R)-3-Hydroxybutanoate. (R)-3-Hydroxybutanoate + NAD+ <=> Acetoacetate + NADH + H+ (R01361, EC 1.1.1.30). Catalysed by 3-hydroxybutyrate dehydrogenase: BI380_09370, BI380_16655, BI380_14775.
5. From the product of step 3: Acetoacetate => Acetone. Reaction R01366. No gene is listed for this step.

## Further reactions
* Acetoacetate <=> Acetoacetyl-CoA. Succinyl-CoA + Acetoacetate <=> Succinate + Acetoacetyl-CoA (R00410, EC 2.8.3.5). Catalysed by 3-oxoacid CoA-transferase subunit A: BI380_07095; 3-oxoacid CoA-transferase subunit B: BI380_07090.
* Acetoacetate => Acetoacetyl-CoA. ATP + Acetoacetate + CoA <=> AMP + Diphosphate + Acetoacetyl-CoA (R01357, EC 6.2.1.16). Catalysed by acetoacetyl-CoA synthetase: BI380_12870, BI380_22165.
* Succinate <=> Fumarate. Quinone + Succinate <=> Hydroquinone + Fumarate (R02164, EC 1.3.5.1). Catalysed by succinate dehydrogenase flavoprotein subunit: BI380_12140; succinate dehydrogenase iron-sulfur subunit: BI380_12145; succinate dehydrogenase cytochrome b subunit: BI380_12130; succinate dehydrogenase membrane anchor subunit: BI380_12135.
* (R)-Malate <=> Pyruvate. (R)-Malate + NAD+ <=> Pyruvate + CO2 + NADH + H+ (R00215, EC 1.1.1.83). Catalysed by tartrate dehydrogenase/decarboxylase / D-malate dehydrogenase: BI380_13945, BI380_12430.
* Pyruvate => (S)-2-Acetolactate. (S)-2-Acetolactate + CO2 <=> 2 Pyruvate (R00226, EC 2.2.1.6). Catalysed by acetolactate synthase I/II/III large subunit: BI380_12825, BI380_31335, BI380_19595, BI380_19900; acetolactate synthase I/III small subunit: BI380_31340.
* (R)-Acetoin <=> (R,R)-Butane-2,3-diol. (R,R)-Butane-2,3-diol + NAD+ <=> (R)-Acetoin + NADH + H+ (R02946, EC 1.1.1.4). Catalysed by (R,R)-butanediol dehydrogenase / meso-butanediol dehydrogenase / diacetyl reductase: BI380_15865.
* Diacetyl => (R)-Acetoin. (R)-Acetoin + NAD+ <=> Diacetyl + NADH + H+ (R02855, EC 1.1.1.303). Catalysed by (R,R)-butanediol dehydrogenase / meso-butanediol dehydrogenase / diacetyl reductase: BI380_15865.
* Butanoyl-CoA => Crotonoyl-CoA. Butanoyl-CoA + FAD <=> FADH2 + Crotonoyl-CoA (R01175, EC 1.3.8.1). Catalysed by butyryl-CoA dehydrogenase: BI380_25015.
* Crotonoyl-CoA <=> (S)-3-Hydroxybutanoyl-CoA. (S)-3-Hydroxybutanoyl-CoA <=> Crotonoyl-CoA + H2O (R03026, EC 4.2.1.150, 4.2.1.17). Catalysed by enoyl-CoA hydratase: BI380_16785; short-chain-enoyl-CoA hydratase: BI380_07340, BI380_04975, BI380_20695.
* (S)-3-Hydroxybutanoyl-CoA <=> Acetoacetyl-CoA. (S)-3-Hydroxybutanoyl-CoA + NAD+ <=> Acetoacetyl-CoA + NADH + H+ (R01975, EC 1.1.1.35). Catalysed by 3-hydroxyacyl-CoA dehydrogenase: BI380_17730, BI380_17990, BI380_30460, BI380_02260.
* (S)-3-Hydroxybutanoyl-CoA <=> Acetoacetyl-CoA. (S)-3-Hydroxybutanoyl-CoA + NADP+ <=> Acetoacetyl-CoA + NADPH + H+ (R01976, EC 1.1.1.157). Catalysed by 3-hydroxybutyryl-CoA dehydrogenase: BI380_02125, BI380_25105, BI380_18620.
* (R)-3-Hydroxybutanoyl-CoA <=> Acetoacetyl-CoA. (R)-3-Hydroxybutanoyl-CoA + NADP+ <=> Acetoacetyl-CoA + NADPH + H+ (R01977, EC 1.1.1.36). Catalysed by acetoacetyl-CoA reductase: BI380_04255.
* (R)-3-Hydroxybutanoyl-CoA <=> Poly-beta-hydroxybutyrate. n (R)-3-Hydroxybutanoyl-CoA <=> Poly-beta-hydroxybutyrate + n CoA (R04254, EC 2.3.1.304). Catalysed by poly[(R)-3-hydroxyalkanoate] polymerase subunit PhaC: BI380_04245.
* Poly-beta-hydroxybutyrate <=> (R)-3-((R)-3-Hydroxybutanoyloxy)butanoate. Poly-beta-hydroxybutyrate + H2O <=> Poly[(R)-3-hydroxybutanoate]x + (R)-3-((R)-3-Hydroxybutanoyloxy)butanoate (R05118, EC 3.1.1.75). Catalysed by poly(3-hydroxybutyrate) depolymerase: BI380_04345.
* (R)-3-((R)-3-Hydroxybutanoyloxy)butanoate <=> (R)-3-Hydroxybutanoate. (R)-3-((R)-3-Hydroxybutanoyloxy)butanoate + H2O <=> 2 (R)-3-Hydroxybutanoate (R00048, EC 3.1.1.22). Catalysed by hydroxybutyrate-dimer hydrolase: BI380_11485.
* 4-Hydroxybutanoic acid <=> Succinate semialdehyde. 4-Hydroxybutanoic acid + NAD+ <=> Succinate semialdehyde + NADH + H+ (R01644, EC 1.1.1.61). Catalysed by 4-hydroxybutyrate dehydrogenase: BI380_02590.
* Maleic acid <=> Fumarate (R01087, EC 5.2.1.1). Catalysed by maleate isomerase: BI380_18155, BI380_15390.
* Succinyl-CoA <=> Succinate. Succinyl-CoA + Acetate <=> Acetyl-CoA + Succinate (R10343, EC 2.8.3.18). Catalysed by succinyl-CoA:acetate CoA-transferase: BI380_22155.
* meso-2,3-Butanediol <=> (S)-Acetoin. meso-2,3-Butanediol + NAD+ <=> (S)-Acetoin + NADH + H+ (R10504, EC 1.1.1.-). Catalysed by (R,R)-butanediol dehydrogenase / meso-butanediol dehydrogenase / diacetyl reductase: BI380_15865.

The pathway described above: Butanoate metabolism - Delftia tsuruhatensis
KEGG pathway dts00650
Class: Metabolism > Carbohydrate metabolism
